phaeogem Pelvetia canaliculata: ubiquinol-8 biosynthesis (eukaryotic)
Organism: Pelvetia canaliculata
4 reactions and 6 genes.

reaction | equation | compartment | EC | gene rule | PMID
2-octaprenyl-6-methoxyphenol hydroxylase | 2-methoxy-6-(all-trans-octaprenyl)phenol + dioxygen + NADPH + H+ => 2-methoxy-6-all trans-octaprenyl-1,4-benzoquinol + H2O + NADP+ | cytosol | - | P_canaliculata_contig57_18756_1 | -
2-Octaprenyl-6-methoxy-benzoquinol methylase | S-adenosyl-L-methionine + 2-methoxy-6-all trans-octaprenyl-1,4-benzoquinol => H+ + S-adenosyl-L-homocysteine + 6-methoxy-3-methyl-2-all-trans-octaprenyl-1,4-benzoquinol | cytosol | - | P_canaliculata_contig3843_15475_1 | -
Hydroxybenzoate octaprenyltransferase | all-trans-octaprenyl diphosphate + 4-Hydroxybenzoate => 4-hydroxy-3-octaprenylbenzoate + diphosphate | cytosol | - | (P_canaliculata_contig74454_21036_1 and P_canaliculata_contig239_11510_1) or (P_canaliculata_contig9773_23874_1) | -
3-Dimethylubiquinonol 3-methyltransferase | S-adenosyl-L-methionine + 3-demethylubiquinol-8 => H+ + ubiquinol-8 + S-adenosyl-L-homocysteine | cytosol | - | P_canaliculata_contig61750_19473_1 | -

Genes: P_canaliculata_contig57_18756_1, P_canaliculata_contig3843_15475_1, P_canaliculata_contig74454_21036_1, P_canaliculata_contig239_11510_1, P_canaliculata_contig9773_23874_1, P_canaliculata_contig61750_19473_1